A KEGG organism pathway
Organism: Bacillus mycoides WSBC 10204 (Prokaryotes > Bacteria > Bacilli > Bacillus)
Genes are placed on KEGG's reference pathway by orthology. The organism may not use every step.

## Reaction sequence 1
(1) GTP => 2,5-Diamino-6-(5-phospho-D-ribosylamino)pyrimidin-4(3H)-one. GTP + 4 H2O <=> Formate + 2,5-Diamino-6-(5-phospho-D-ribosylamino)pyrimidin-4(3H)-one + 2 Orthophosphate (R00425, EC 3.5.4.25). Catalysed by 3,4-dihydroxy 2-butanone 4-phosphate synthase / GTP cyclohydrolase II: ribA (bwei_0837).
(2) 2,5-Diamino-6-(5-phospho-D-ribosylamino)pyrimidin-4(3H)-one => 5-Amino-6-(5'-phosphoribosylamino)uracil. 2,5-Diamino-6-(5-phospho-D-ribosylamino)pyrimidin-4(3H)-one + H2O <=> 5-Amino-6-(5'-phosphoribosylamino)uracil + Ammonia (R03459, EC 3.5.4.26). Catalysed by diaminohydroxyphosphoribosylaminopyrimidine deaminase / 5-amino-6-(5-phosphoribosylamino)uracil reductase: ribD (bwei_0839).
(3) 5-Amino-6-(5'-phosphoribosylamino)uracil => 5-Amino-6-(5'-phospho-D-ribitylamino)uracil. 5-Amino-6-(5'-phospho-D-ribitylamino)uracil + NADP+ <=> 5-Amino-6-(5'-phosphoribosylamino)uracil + NADPH + H+ (R03458, EC 1.1.1.193). Catalysed by diaminohydroxyphosphoribosylaminopyrimidine deaminase / 5-amino-6-(5-phosphoribosylamino)uracil reductase: ribD.
(4) 5-Amino-6-(5'-phospho-D-ribitylamino)uracil => 5-Amino-6-(1-D-ribitylamino)uracil. 5-Amino-6-(5'-phospho-D-ribitylamino)uracil + H2O <=> 5-Amino-6-(1-D-ribitylamino)uracil + Orthophosphate (R07280, EC 3.1.3.104). Catalysed by 5-amino-6-(5-phospho-D-ribitylamino)uracil phosphatase: bwei_3834.
(5) New starting compound: D-Ribulose 5-phosphate => L-3,4-Dihydroxybutan-2-one 4-phosphate. D-Ribulose 5-phosphate <=> L-3,4-Dihydroxybutan-2-one 4-phosphate + Formate (R07281, EC 4.1.99.12). Catalysed by 3,4-dihydroxy 2-butanone 4-phosphate synthase / GTP cyclohydrolase II: ribA.
(6) 5-Amino-6-(1-D-ribitylamino)uracil + L-3,4-Dihydroxybutan-2-one 4-phosphate => 6,7-Dimethyl-8-(D-ribityl)lumazine. 5-Amino-6-(1-D-ribitylamino)uracil + L-3,4-Dihydroxybutan-2-one 4-phosphate <=> 6,7-Dimethyl-8-(D-ribityl)lumazine + 2 H2O + Orthophosphate (R04457, EC 2.5.1.78). Catalysed by 6,7-dimethyl-8-ribityllumazine synthase: ribH (bwei_0836).
(7) 6,7-Dimethyl-8-(D-ribityl)lumazine => Riboflavin. 2 6,7-Dimethyl-8-(D-ribityl)lumazine <=> Riboflavin + 5-Amino-6-(1-D-ribitylamino)uracil (R00066, EC 2.5.1.9). Catalysed by riboflavin synthase: ribE (bwei_0838).
(8) Riboflavin => FMN. ATP + Riboflavin <=> ADP + FMN (R00549, EC 2.7.1.26). Catalysed by riboflavin kinase / FMN adenylyltransferase: ribF (bwei_1148).
(9) FMN => FAD. ATP + FMN <=> Diphosphate + FAD (R00161, EC 2.7.7.2). Catalysed by riboflavin kinase / FMN adenylyltransferase: ribF.

## Further reactions
FMN => Reduced FMN. Reduced FMN + NADP+ <=> FMN + NADPH + H+ (R05706, EC 1.5.1.38). Catalysed by FMN reductase (NADPH): nfrA1 (bwei_3369).
Dimethylallyl diphosphate => Dimethylallyl phosphate. Dimethylallyl diphosphate + H2O <=> Dimethylallyl phosphate + Orthophosphate (R12896, EC 3.6.1.-). Catalysed by ADP-ribose diphosphatase: nudF (bwei_0855).
Prenol => Dimethylallyl phosphate. Prenol + ATP <=> Dimethylallyl phosphate + ADP (R12897, EC 2.7.1.-). Catalysed by hydroxyethylthiazole kinase: thiM (bwei_5201).

This pathway is Riboflavin metabolism - Bacillus mycoides WSBC 10204.
KEGG pathway bww00740
Class: Metabolism > Metabolism of cofactors and vitamins

## Modules complete in this genome
Riboflavin biosynthesis, plants and bacteria, GTP => riboflavin/FMN/FAD (M00125)
